Thiamine biosynthesis in Pigmentiphaga H8

Genome GCF_003854895.1 (Betaproteobacteria); 6 of 11 orthologous groups present.

- ThiC, 4-amino-2-methyl-5-hydroxymethylpyrimidine (HMP) synthase ThiC (COG0422; EC 4.1.99.17): EGT29_RS05185 (WP_124688013.1, 637 aa)
- ThiD, Hydroxymethylpyrimidine/phosphomethylpyrimidine kinase (COG0351; EC 2.7.1.49;EC 2.7.4.7): EGT29_RS04565 (WP_124687906.1, 296 aa), EGT29_RS05135 (WP_124688004.1, 274 aa)
- ThiS, Sulfur carrier protein ThiS (COG2104): EGT29_RS21480 (WP_124690894.1, 66 aa)
- ThiE, Thiamine monophosphate synthase (COG0352; EC 2.5.1.3): EGT29_RS04530 (WP_255465720.1, 369 aa), EGT29_RS04560 (WP_124687905.1, 227 aa)
- ThiG, Thiazole synthase ThiGH, ThiG subunit (COG2022; EC 2.8.1.10): EGT29_RS05180 (WP_124688012.1, 261 aa)
- ThiL, Thiamine monophosphate kinase (COG0611; EC 2.7.4.16): EGT29_RS22375 (WP_124691051.1, 337 aa)
Not found in this genome: ThiI (COG0301), ThiH (COG1060), ThiM (COG2145), ThiN (COG1564), ThiR (COG1992)
